Clusters of the STRING functional association network
Organism: Parafannyhessea umbonata

Ribosome: rpmB, rpmF, rpsT, rpsO, rpsB, rplS, rpsP, rpmA, rplU, SDR81577.1, SDR94833.1, rpsD, rpsK, rpsM, SDR94977.1, rplO, rpmD, rpsE, rplR, rplF, rpsH, rpsZ, rplE, rplX, rplN, rpsQ, rpmC, rplP, rpsC, rplV, rpsS, rplB, rplW, rplD, rplC, rpsJ, rpsG, rpsL, rplL, rplJ, rplA, rplK, rpmG, rplI, rpsR, rpsF, rpmH, rpmE, rplM, rpsI
Cysteine and methionine metabolism, and Aspartate family amino acid metabolic process: SDR64900.1, SDR64907.1, SDR64962.1, SDR65117.1, SDR65122.1, SDR65356.1, SDR65363.1, SDR65376.1, SDR65589.1, SDR65650.1, dapB, dapA, SDR65665.1, SDR65677.1, SDR67115.1, SDR67122.1, serC, SDR69901.1, SDR69981.1, metK, SDR70593.1, SDR71879.1, SDR75694.1, asd, SDR76494.1, SDR76513.1, SDR76537.1, thrB, SDR77162.1, SDR84886.1, SDR89016.1, SDR91463.1, cysS, SDR96772.1, asnA, SDR98600.1, SDS01787.1, SDS03468.1, SDS03749.1, SDS04624.1
Aspartate family amino acid biosynthetic process, and Pyridoxal phosphate-dependent transferase: SDR64962.1, SDR65356.1, SDR65363.1, SDR65376.1, SDR65589.1, SDR65650.1, dapB, dapA, SDR65665.1, SDR65677.1, SDR69901.1, metK, SDR70593.1, SDR71879.1, SDR75694.1, asd, SDR76494.1, SDR76513.1, SDR76537.1, thrB, SDR84886.1, SDR89016.1, SDR91463.1, cysS, SDR96772.1, asnA, SDR98600.1, SDS01787.1, SDS03749.1, SDS04624.1
Mixed, incl. Threonine biosynthetic process, and Aminotransferase, class I/classII: SDR64962.1, SDR65589.1, SDR65650.1, dapB, dapA, SDR65665.1, SDR65677.1, SDR69901.1, asd, SDR76494.1, SDR76513.1, SDR76537.1, thrB, SDR89016.1, asnA, SDR98600.1, SDS03749.1
Threonine biosynthetic process, and Lysine biosynthesis: SDR65650.1, dapB, dapA, SDR65665.1, SDR69901.1, asd, SDR76494.1, SDR76513.1, SDR76537.1, thrB
Threonine biosynthetic process: asd, SDR76494.1, SDR76513.1, SDR76537.1, thrB
Lysine biosynthesis, and Diaminopimelate decarboxylase activity: SDR65650.1, dapB, dapA, SDR65665.1, SDR69901.1
Structural constituent of ribosome: rpsO, rpsB, rplS, rpsP, rpmA, rplU, SDR94833.1, rpsK, rpsM, SDR94977.1, rplO, rpmD, rplR, rplF, rpsH, rpsZ, rplE, rplX, rplN, rpsQ, rpmC, rplP, rpsC, rplV, rpsS, rplB, rplW, rplD, rplC, rpsJ, rpsG, rpsL, rplL, rplJ, rplA, rplK, rplI, rpsR, rpsF, rplM, rpsI
Aminotransferase, class I/classII, and Asparagine metabolic process: SDR64962.1, SDR65589.1, SDR65677.1, SDR89016.1, asnA, SDR98600.1, SDS03749.1
Sulfur amino acid metabolic process, and tRNA synthetases class I (I, L, M and V): SDR65356.1, SDR65363.1, SDR65376.1, metK, SDR70593.1, SDR71879.1, SDR75694.1, SDR84886.1, SDR91463.1, cysS, SDR96772.1, SDS01787.1, SDS04624.1
S-methyltransferase activity, and Transsulfuration: SDR65356.1, SDR65363.1, SDR65376.1, metK, SDR75694.1, SDR91463.1, SDS04624.1
Structural constituent of ribosome: rpsO, rpsB, rpsP, SDR94833.1, rpsK, rpsM, SDR94977.1, rplO, rpmD, rplR, rplF, rpsH, rpsZ, rplE, rplX, rplN, rpsQ, rpmC, rplP, rpsC, rplV, rpsS, rplB, rplW, rplD, rplC, rpsJ, rpsG, rpsL, rplL, rplJ, rplA, rplK, rpsF, rplM, rpsI
Structural constituent of ribosome: rpsO, rpsB, rpsP, rplO, rpmD, rplR, rplF, rpsH, rpsZ, rplE, rplX, rplN, rpsQ, rpmC, rplP, rpsC, rplV, rpsS, rplB, rplW, rplD, rplC, rpsJ, rpsG, rpsL, rplJ, rpsF, rplM, rpsI
L-serine biosynthetic process, and D-isomer specific 2-hydroxyacid dehydrogenase, NAD-binding domain: SDR64900.1, SDR64907.1, SDR67115.1, SDR67122.1, serC, SDR77162.1, SDS03468.1
Structural constituent of ribosome: rplO, rpmD, rplR, rplF, rplE, rplX, rplN, rpmC, rplP, rpsC, rplV, rplB, rplW, rplD, rplC, rpsJ, rplJ, rplM
Mixed, incl. Arginine metabolic process, and Beta-eliminating lyase: SDR65330.1, argR, SDR75021.1, SDR75041.1, SDR75075.1, arcA, SDR78380.1, SDR84279.1, SDR92744.1, SDR92797.1, SDR93054.1, SDR93260.1, SDR93301.1, SDR97231.1, SDR97265.1, SDR97294.1, argG, argH, SDS00664.1, SDS00803.1
Arginine metabolic process, and Peptidase dimerisation domain: argR, SDR75075.1, arcA, SDR92744.1, SDR92797.1, SDR93054.1, SDR93260.1, SDR93301.1, argG, argH, SDS00664.1, SDS00803.1
Arginine biosynthesis, and Ornithine metabolic process: argR, SDR75075.1, arcA, argG, argH
Peptidase dimerisation domain, and L-threonine ammonia-lyase activity: SDR92744.1, SDR92797.1, SDR93054.1, SDR93260.1, SDR93301.1
Large ribosomal subunit, and rRNA-binding: rplO, rpmD, rplR, rplF, rplV, rplW, rplJ
Mixed, incl. B3/4 domain, and CdaR, GGDEF-like domain: SDR65330.1, SDR75021.1, SDR75041.1, SDR97231.1, SDR97265.1, SDR97294.1
Nucleoside monophosphate metabolic process, and Cellular modified amino acid metabolic process: xpt, SDR64935.1, SDR64937.1, SDR64986.1, SDR68900.1, SDR70583.1, pyrR, pyrB, pyrC, SDR70946.1, pyrD, pyrF, SDR71021.1, SDR71657.1, dut, SDR71701.1, SDR71747.1, apt, SDR71895.1, SDR73335.1, SDR74935.1, thyA, SDR75669.1, carB, carA, SDR76216.1, SDR76248.1, folE, folD, SDR76314.1, fhs, SDR76354.1, purF, SDR78133.1, SDR78158.1, SDR87443.1, tmk, SDR88485.1, SDR89648.1, SDR91410.1, SDR92695.1, SDR93261.1, pyrE, adk, tadA, purN, purM, purE, purD, purA, SDS00102.1, purC, ade, SDS02428.1, SDS02999.1, tilS, SDS03695.1, SDS03923.1, guaA
Ribonucleoside monophosphate metabolic process, and Purine-nucleoside phosphorylase activity: xpt, SDR64935.1, SDR64937.1, SDR70583.1, pyrR, pyrB, pyrC, SDR70946.1, pyrD, pyrF, SDR71021.1, apt, carB, carA, purF, SDR87443.1, SDR88485.1, SDR89648.1, SDR91410.1, SDR92695.1, SDR93261.1, pyrE, adk, tadA, purN, purM, purE, purD, purA, SDS00102.1, purC, ade, SDS02428.1, SDS02999.1, tilS, SDS03695.1, guaA
Ribonucleoside monophosphate biosynthetic process, and beta-Alanine metabolism: SDR64935.1, SDR64937.1, pyrR, pyrB, pyrC, SDR70946.1, pyrD, pyrF, carB, carA, purF, SDR89648.1, SDR91410.1, SDR92695.1, SDR93261.1, pyrE, purN, purM, purE, purD, purA, SDS00102.1, purC
Purine biosynthesis: SDR64935.1, SDR64937.1, purF, SDR89648.1, SDR91410.1, purN, purM, purE, purD, purA, SDS00102.1, purC
Purine biosynthesis: SDR91410.1, purN, purM, purE, purD, purC
De novo UMP biosynthetic process, and beta-Alanine metabolism: pyrR, pyrB, pyrC, SDR70946.1, pyrD, pyrF, carB, carA, SDR92695.1, SDR93261.1, pyrE
De novo UMP biosynthetic process, and Oxidoreductase FAD-binding domain: pyrR, pyrC, SDR70946.1, pyrD, pyrF, pyrE
Mixed, incl. Purine nucleotide salvage, and GMP metabolic process: xpt, SDR70583.1, SDR71021.1, apt, SDR87443.1, SDR88485.1, adk, ade, SDS02428.1, SDS02999.1, SDS03695.1, guaA
Mixed, incl. GMP metabolic process, and Purine nucleotide salvage: SDR70583.1, SDR71021.1, adk, SDS02428.1, SDS02999.1, SDS03695.1, guaA
Adenine metabolic process, and Purine-nucleoside phosphorylase activity: xpt, apt, SDR87443.1, SDR88485.1, ade
Cellular modified amino acid metabolic process, and Deoxyribonucleotide biosynthetic process: SDR64986.1, SDR68900.1, dut, SDR71895.1, SDR73335.1, SDR74935.1, thyA, SDR75669.1, SDR76216.1, SDR76248.1, folE, folD, SDR76314.1, fhs, SDR76354.1, SDR78133.1, SDR78158.1, tmk, SDS03923.1
Tetrahydrofolate interconversion, and Serine family amino acid catabolic process: SDR71895.1, SDR74935.1, folD, SDR76314.1, fhs, SDR76354.1
Deoxyribonucleoside monophosphate metabolic process, and MafB19-like deaminase: SDR64986.1, SDR68900.1, dut, SDR73335.1, thyA, SDR75669.1
Phenylalanine, tyrosine and tryptophan biosynthesis, and Histidine biosynthesis: SDR65481.1, SDR67391.1, SDR67754.1, aroK, SDR68106.1, SDR68130.1, proC, proB, SDR74774.1, SDR74793.1, aroB, aroA, aroC, SDR74873.1, aroK-2, aroQ, whiA, SDR80746.1, SDR80802.1, hisI, SDR80866.1, hisF, hisA, hisH, hisB, hisC, hisD, hisZ, SDR81105.1, proA, SDR94650.1, hisC-2, SDS03027.1, SDS03775.1, SDS03806.1
Aromatic amino acid family metabolic process, and Proline biosynthesis: SDR65481.1, SDR67754.1, aroK, SDR68106.1, SDR68130.1, proC, proB, SDR74774.1, SDR74793.1, aroB, aroA, aroC, SDR74873.1, aroK-2, aroQ, proA, SDR94650.1, SDS03027.1
Chorismate metabolic process: SDR67754.1, aroK, SDR68106.1, SDR74774.1, SDR74793.1, aroB, aroA, aroC, SDR74873.1, aroK-2, aroQ
Chorismate metabolic process: SDR74774.1, aroB, aroA, aroC, SDR74873.1, aroK-2
Histidine biosynthesis, and Regulation of RNA stability: SDR67391.1, whiA, SDR80746.1, SDR80802.1, hisI, SDR80866.1, hisF, hisA, hisH, hisB, hisC, hisD, hisZ, SDR81105.1, hisC-2, SDS03775.1, SDS03806.1
Histidine biosynthesis: SDR67391.1, hisI, hisF, hisA, hisH, hisB, hisC, hisD, hisZ, SDR81105.1, hisC-2
